MapMan bin: Carbohydrate metabolism > sucrose metabolism > translocation > sucrose transporter
Species: Vaccinium macrocarpon
Database: MapMan bin assignment (PLAZA 5.0)
Identifier: 3.1.3.1
Parent bin: Carbohydrate metabolism > sucrose metabolism > translocation

Genes assigned to this bin (1):
- vmacro16340
